# D-Amino acid metabolism - Natronomonas halophila
KEGG pathway nho00470
Organism: Natronomonas halophila (Prokaryotes > Archaea > Methanobacteriota > Natronomonas)
Genes are placed on KEGG's reference pathway by orthology. The organism may not use every step.
Only part of this genome's gene assignments is listed here.
Class: Metabolism > Metabolism of other amino acids

Reactions
- D-Glutamine => D-Glutamate. D-Glutamine + H2O <=> D-Glutamate + Ammonia (R01579, EC 3.5.1.2). Catalysed by phosphoribosylformylglycinamidine synthase subunit PurQ / glutaminase: purQ (HWV23_14485).
- meso-2,6-Diaminoheptanedioate => L-Lysine. meso-2,6-Diaminoheptanedioate <=> L-Lysine + CO2 (R00451, EC 4.1.1.20). Catalysed by diaminopimelate decarboxylase: lysA (HWV23_12910).
